Pathway: Porphyrin metabolism - Streptomyces bingchenggensis
KEGG pathway sbh00860
Organism: Streptomyces bingchenggensis (Prokaryotes > Bacteria > Actinomycetota > Streptomyces)
Projected from a reference pathway through KEGG orthologs, so not all of it need apply to this organism.
Class: Metabolism > Metabolism of cofactors and vitamins

Porphyrins are a group of chemical compounds with the backbone ring structure consisting of four linked pyrrole units. Metal complexes of porphyrins, as well as those of corrinoids with the one-carbon shorter ring structure, play important biological roles. They include iron-containing heme, magnesium-containing chlorophyll, nickel-containing coenzyme F430 and cobalt-containing cobamide (such as vitamin B12 coenzyme) as shown in this map.

## Heme biosynthesis, plants and bacteria, glutamate => heme (module M00121, complete in this genome)
Step 1: L-Glutamate => L-Glutamyl-tRNA(Glu). tRNA(Glu) + L-Glutamate + ATP <=> L-Glutamyl-tRNA(Glu) + Diphosphate + AMP (R05578, EC 6.1.1.17). Catalysed by glutamyl-tRNA synthetase: gltX (SBI_03515).
Step 2: L-Glutamyl-tRNA(Glu) => (S)-4-Amino-5-oxopentanoate. L-Glutamyl-tRNA(Glu) + NADPH + H+ <=> (S)-4-Amino-5-oxopentanoate + tRNA(Glu) + NADP+ (R04109, EC 1.2.1.70). Catalysed by glutamyl-tRNA reductase: hemA (SBI_06010).
Step 3: (S)-4-Amino-5-oxopentanoate => 5-Aminolevulinate. 5-Aminolevulinate <=> (S)-4-Amino-5-oxopentanoate (R02272, EC 5.4.3.8). Catalysed by glutamate-1-semialdehyde 2,1-aminomutase: SBI_06062, SBI_09562.
Step 4: 5-Aminolevulinate => Porphobilinogen. 2 5-Aminolevulinate <=> Porphobilinogen + 2 H2O (R00036, EC 4.2.1.24). Catalysed by porphobilinogen synthase: hemB (SBI_06013).
Step 5: Porphobilinogen => Hydroxymethylbilane. 4 Porphobilinogen + H2O <=> Hydroxymethylbilane + 4 Ammonia (R00084, EC 2.5.1.61). Catalysed by hydroxymethylbilane synthase: SBI_02854, hemC (SBI_06011).
Step 6: Hydroxymethylbilane => Uroporphyrinogen III. Hydroxymethylbilane <=> Uroporphyrinogen III + H2O (R03165, EC 4.2.1.75). Catalysed by uroporphyrinogen-III synthase: SBI_06554; uroporphyrinogen III methyltransferase / synthase: hemD (SBI_06012).
Step 7: Uroporphyrinogen III => Coproporphyrinogen III. Uroporphyrinogen III <=> Coproporphyrinogen III + 4 CO2 (R03197, EC 4.1.1.37). Catalysed by uroporphyrinogen decarboxylase: hemE (SBI_03086).
Step 8: Coproporphyrinogen III => Protoporphyrinogen IX. Coproporphyrinogen III + 2 S-Adenosyl-L-methionine <=> Protoporphyrinogen IX + 2 CO2 + 2 L-Methionine + 2 5'-Deoxyadenosine (R06895, EC 1.3.98.3). Catalysed by oxygen-independent coproporphyrinogen III oxidase: SBI_02572.
Step 9: Protoporphyrinogen IX => Protoporphyrin. Protoporphyrinogen IX + 3 Oxygen <=> Protoporphyrin + 3 Hydrogen peroxide (R03222, EC 1.3.3.4). Catalysed by protoporphyrinogen/coproporphyrinogen III oxidase: SBI_01550.
Step 10: Protoporphyrin => Heme. Protoporphyrin + Fe2+ <=> Heme + 2 H+ (R00310, EC 4.98.1.1). Catalysed by protoporphyrin/coproporphyrin ferrochelatase: hemH (SBI_03271).

## Cobalamin biosynthesis, cobyrinate a,c-diamide => cobalamin (module M00122, complete in this genome)
Step 1: Cob(II)yrinate a,c diamide => Adenosyl cobyrinate a,c diamide. 2 ATP + 2 Cob(II)yrinate a,c diamide + [Reduced NADPH---hemoprotein reductase] <=> 2 Triphosphate + 2 Adenosyl cobyrinate a,c diamide + [Oxidized NADPH---hemoprotein reductase] (R12184, EC 2.5.1.17). Catalysed by cob(I)alamin adenosyltransferase: SBI_03770; cob(I)alamin adenosyltransferase: cobA (SBI_08142).
Step 2: Adenosyl cobyrinate a,c diamide => Adenosyl cobyrinate hexaamide. Adenosyl cobyrinate a,c diamide + 4 L-Glutamine + 4 ATP + 4 H2O <=> Adenosyl cobyrinate hexaamide + 4 L-Glutamate + 4 Orthophosphate + 4 ADP (R05225, EC 6.3.5.10). Catalysed by adenosylcobyric acid synthase: cobQ (SBI_08144).
Step 3: Adenosyl cobyrinate hexaamide => Adenosyl cobinamide. ATP + Adenosyl cobyrinate hexaamide + (R)-1-Aminopropan-2-ol <=> ADP + Orthophosphate + Adenosyl cobinamide (R07302, EC 6.3.1.10). Catalysed by adenosylcobinamide-phosphate synthase: cobD (SBI_08145).
Step 4: Adenosyl cobinamide => Adenosyl cobinamide phosphate. Adenosyl cobinamide + ATP <=> Adenosyl cobinamide phosphate + ADP (R05221, EC 2.7.1.156). Catalysed by adenosylcobinamide kinase / adenosylcobinamide-phosphate guanylyltransferase: SBI_07797. Alternatively: Adenosyl cobinamide + GTP <=> Adenosyl cobinamide phosphate + GDP (R06558, EC 2.7.1.156). Catalysed by adenosylcobinamide kinase / adenosylcobinamide-phosphate guanylyltransferase: SBI_07797.
Alternative to steps 3-4: Adenosyl cobyrinate hexaamide => Adenosyl cobinamide phosphate. Adenosyl cobyrinate hexaamide + D-1-Aminopropan-2-ol O-phosphate + ATP <=> Adenosyl cobinamide phosphate + ADP + Orthophosphate (R06529, EC 6.3.1.10). Catalysed by adenosylcobinamide-phosphate synthase: cobD.
Step 5: Adenosyl cobinamide phosphate => Adenosine-GDP-cobinamide. Adenosyl cobinamide phosphate + GTP <=> Adenosine-GDP-cobinamide + Diphosphate (R05222, EC 2.7.7.62). Catalysed by adenosylcobinamide kinase / adenosylcobinamide-phosphate guanylyltransferase: SBI_07797.
Step 6: New starting compound: Dimethylbenzimidazole => N1-(5-Phospho-alpha-D-ribosyl)-5,6-dimethylbenzimidazole. Nicotinate D-ribonucleotide + Dimethylbenzimidazole <=> Nicotinate + N1-(5-Phospho-alpha-D-ribosyl)-5,6-dimethylbenzimidazole + H+ (R04148, EC 2.4.2.21). Catalysed by nicotinate-nucleotide--dimethylbenzimidazole phosphoribosyltransferase: SBI_02448, cobT (SBI_07795).
Step 7: N1-(5-Phospho-alpha-D-ribosyl)-5,6-dimethylbenzimidazole => alpha-Ribazole. N1-(5-Phospho-alpha-D-ribosyl)-5,6-dimethylbenzimidazole + H2O <=> alpha-Ribazole + Orthophosphate (R04594, EC 3.1.3.73). Catalysed by ribonuclease H / adenosylcobalamin/alpha-ribazole phosphatase: SBI_07624.
Step 8: Adenosine-GDP-cobinamide + alpha-Ribazole => Cobamide coenzyme. Cobamide coenzyme + GMP <=> Adenosine-GDP-cobinamide + alpha-Ribazole (R05223, EC 2.7.8.26). Catalysed by adenosylcobinamide-GDP ribazoletransferase: cobU (SBI_07792).

## Heme biosynthesis, bacteria, glutamyl-tRNA => coproporphyrin III => heme (module M00926, complete in this genome)
Step 1: L-Glutamyl-tRNA(Glu) => (S)-4-Amino-5-oxopentanoate. Reaction R04109 (hemA), as in step 2 of module M00121.
Step 2: (S)-4-Amino-5-oxopentanoate => 5-Aminolevulinate. Reaction R02272 (SBI_06062, SBI_09562), as in step 3 of module M00121.
Step 3: 5-Aminolevulinate => Porphobilinogen. Reaction R00036 (hemB), as in step 4 of module M00121.
Step 4: Porphobilinogen => Hydroxymethylbilane. Reaction R00084 (SBI_02854, hemC), as in step 5 of module M00121.
Step 5: Hydroxymethylbilane => Uroporphyrinogen III. Reaction R03165 (SBI_06554, hemD), as in step 6 of module M00121.
Step 6: Uroporphyrinogen III => Coproporphyrinogen III. Reaction R03197 (hemE), as in step 7 of module M00121.
Step 7: Coproporphyrinogen III => Coproporphyrin III. Coproporphyrinogen III + 3 Oxygen <=> Coproporphyrin III + 3 Hydrogen peroxide (R04178, EC 1.3.3.15). Catalysed by protoporphyrinogen/coproporphyrinogen III oxidase: SBI_01550.
Step 8: Coproporphyrin III => Fe-coproporphyrin III. Fe-coproporphyrin III + 2 H+ <=> Coproporphyrin III + Fe2+ (R11329, EC 4.99.1.9). Catalysed by protoporphyrin/coproporphyrin ferrochelatase: hemH.
Step 9: Fe-coproporphyrin III => Heme. Fe-coproporphyrin III + 2 Hydrogen peroxide <=> Heme + 2 CO2 + 4 H2O (R11522, EC 1.3.98.5). Catalysed by hydrogen peroxide-dependent heme synthase: SBI_03081.

## Siroheme biosynthesis, glutamyl-tRNA => siroheme (module M00846, complete in this genome)
Step 1: L-Glutamyl-tRNA(Glu) => (S)-4-Amino-5-oxopentanoate. Reaction R04109 (hemA), as in step 2 of module M00121.
Step 2: (S)-4-Amino-5-oxopentanoate => 5-Aminolevulinate. Reaction R02272 (SBI_06062, SBI_09562), as in step 3 of module M00121.
Step 3: 5-Aminolevulinate => Porphobilinogen. Reaction R00036 (hemB), as in step 4 of module M00121.
Step 4: Porphobilinogen => Hydroxymethylbilane. Reaction R00084 (SBI_02854, hemC), as in step 5 of module M00121.
Step 5: Hydroxymethylbilane => Uroporphyrinogen III. Reaction R03165 (SBI_06554, hemD), as in step 6 of module M00121.
Step 6: Uroporphyrinogen III => Precorrin 2. 2 S-Adenosyl-L-methionine + Uroporphyrinogen III <=> 2 S-Adenosyl-L-homocysteine + Precorrin 2 (R03194, EC 2.1.1.107). Catalysed by uroporphyrin-III C-methyltransferase / precorrin-2 dehydrogenase / sirohydrochlorin ferrochelatase: SBI_02447; uroporphyrinogen III methyltransferase / synthase: hemD.
Step 7: Precorrin 2 => Sirohydrochlorin. Precorrin 2 + NAD+ <=> Sirohydrochlorin + NADH + H+ (R03947, EC 1.3.1.76). Catalysed by uroporphyrin-III C-methyltransferase / precorrin-2 dehydrogenase / sirohydrochlorin ferrochelatase: SBI_02447.
Step 8: Sirohydrochlorin => Siroheme. Siroheme + 2 H+ <=> Fe2+ + Sirohydrochlorin (R02864, EC 4.99.1.4). Catalysed by uroporphyrin-III C-methyltransferase / precorrin-2 dehydrogenase / sirohydrochlorin ferrochelatase: SBI_02447.

## Cobalamin biosynthesis, anaerobic, uroporphyrinogen III => sirohydrochlorin => cobyrinate a,c-diamide (module M00924, partly present)
Step 1: Uroporphyrinogen III => Precorrin 2. Reaction R03194 (SBI_02447, hemD), as in step 6 of module M00846.
Step 2: Precorrin 2 => Sirohydrochlorin. Reaction R03947 (SBI_02447), as in step 7 of module M00846.
Step 3: Sirohydrochlorin => Cobalt-sirohydrochlorin. Sirohydrochlorin + Cobalt ion <=> Cobalt-sirohydrochlorin + 2 H+ (R05807, EC 4.99.1.3). Catalysed by sirohydrochlorin cobaltochelatase: SBI_08139.
Step 4: Cobalt-sirohydrochlorin => Cobalt-factor III. Cobalt-sirohydrochlorin + S-Adenosyl-L-methionine <=> Cobalt-factor III + S-Adenosyl-L-homocysteine (R05808, EC 2.1.1.151). Catalysed by precorrin-2 C20-methyltransferase / precorrin-3B C17-methyltransferase: SBI_01767.
Step 5: Cobalt-factor III => Cobalt-precorrin 4. Reaction R11580. No gene is listed for this step.
Step 6: Cobalt-precorrin 4 => Cobalt-precorrin 5A. Cobalt-precorrin 4 + S-Adenosyl-L-methionine <=> Cobalt-precorrin 5A + S-Adenosyl-L-homocysteine (R05810, EC 2.1.1.271). Catalysed by precorrin-4/cobalt-precorrin-4 C11-methyltransferase: SBI_01770.
Step 7: Cobalt-precorrin 5A => Cobalt-precorrin 5B. Cobalt-precorrin 5A + H2O <=> Cobalt-precorrin 5B + Acetaldehyde (R07772, EC 3.7.1.12). Catalysed by cobalt-precorrin 5A hydrolase: cobJ (SBI_08140).
Step 8: Cobalt-precorrin 5B => Cobalt-precorrin 6. Cobalt-precorrin 5B + S-Adenosyl-L-methionine <=> Cobalt-precorrin 6 + S-Adenosyl-L-homocysteine (R07773, EC 2.1.1.195). Catalysed by cobalt-precorrin-5B (C1)-methyltransferase: cbiD (SBI_01769).
Step 9: Cobalt-precorrin 6 => Cobalt-dihydro-precorrin 6. Cobalt-precorrin 6 + NADH + H+ <=> Cobalt-dihydro-precorrin 6 + NAD+ (R05812, EC 1.3.1.106). Catalysed by precorrin-6A/cobalt-precorrin-6A reductase: SBI_01768.
Step 10: Cobalt-dihydro-precorrin 6 => Cobalt-precorrin 7. Cobalt-dihydro-precorrin 6 + S-Adenosyl-L-methionine <=> Cobalt-precorrin 7 + S-Adenosyl-L-homocysteine + CO2 (R07774, EC 2.1.1.196). Catalysed by precorrin-6B C5,15-methyltransferase / cobalt-precorrin-6B C5,C15-methyltransferase: SBI_01771, SBI_02450.
Step 11: Cobalt-precorrin 7 => Cobalt-precorrin 8. Cobalt-precorrin 7 + S-Adenosyl-L-methionine <=> Cobalt-precorrin 8 + S-Adenosyl-L-homocysteine (R07775, EC 2.1.1.289). Catalysed by precorrin-6B C5,15-methyltransferase / cobalt-precorrin-6B C5,C15-methyltransferase: SBI_01771, SBI_02450.
Step 12: Cobalt-precorrin 8 <=> Cobyrinate (R05814, EC 5.4.99.60). Catalysed by precorrin-8X/cobalt-precorrin-8 methylmutase: cobH (SBI_01766).
Step 13: Cobyrinate => Cob(II)yrinate a,c diamide. Cobyrinate + 2 L-Glutamine + 2 ATP + 2 H2O <=> Cob(II)yrinate a,c diamide + 2 L-Glutamate + 2 ADP + 2 Orthophosphate (R05815, EC 6.3.5.11). Catalysed by cobyrinic acid a,c-diamide synthase: cobB (SBI_08141).

## Cobalamin biosynthesis, aerobic, uroporphyrinogen III => precorrin 2 => cobyrinate a,c-diamide (module M00925, partly present)
Step 1: Uroporphyrinogen III => Precorrin 2. Reaction R03194 (SBI_02447, hemD), as in step 6 of module M00846.
Step 2: Precorrin 2 => Precorrin 3A. S-Adenosyl-L-methionine + Precorrin 2 <=> S-Adenosyl-L-homocysteine + Precorrin 3A + H+ (R03948, EC 2.1.1.130). Catalysed by precorrin-2 C20-methyltransferase / precorrin-3B C17-methyltransferase: SBI_01767.
Step 3: Precorrin 3A => Precorrin 3B. Precorrin 3A + Oxygen + NADH + H+ <=> Precorrin 3B + NAD+ + H2O (R05217, EC 1.14.13.83). Catalysed by precorrin-3B synthase: SBI_01765.
Step 4: Precorrin 3B => Precorrin 4. S-Adenosyl-L-methionine + Precorrin 3B <=> S-Adenosyl-L-homocysteine + Precorrin 4 (R05180, EC 2.1.1.131). Catalysed by precorrin-2 C20-methyltransferase / precorrin-3B C17-methyltransferase: SBI_01767.
Step 5: Precorrin 4 => Precorrin 5. S-Adenosyl-L-methionine + Precorrin 4 <=> S-Adenosyl-L-homocysteine + Precorrin 5 (R05181, EC 2.1.1.133). Catalysed by precorrin-4/cobalt-precorrin-4 C11-methyltransferase: SBI_01770.
Step 6: Precorrin 5 => Precorrin 6X. Reaction R05219. No gene is listed for this step.
Step 7: Precorrin 6X => Precorrin 6Y. Precorrin 6Y + NADP+ <=> Precorrin 6X + NADPH + H+ (R05150, EC 1.3.1.54). Catalysed by precorrin-6A/cobalt-precorrin-6A reductase: SBI_01768.
Step 8: Precorrin 6Y => Precorrin 8X. 2 S-Adenosyl-L-methionine + Precorrin 6Y <=> 2 S-Adenosyl-L-homocysteine + Precorrin 8X + CO2 (R05149, EC 2.1.1.132). Catalysed by precorrin-6B C5,15-methyltransferase / cobalt-precorrin-6B C5,C15-methyltransferase: SBI_01771, SBI_02450.
Step 9: Precorrin 8X <=> Hydrogenobyrinate (R05177, EC 5.4.99.61). Catalysed by precorrin-8X/cobalt-precorrin-8 methylmutase: cobH.
Step 10: Hydrogenobyrinate => Hydrogenobyrinate a,c diamide. Hydrogenobyrinate + 2 L-Glutamine + 2 ATP + 2 H2O <=> Hydrogenobyrinate a,c diamide + 2 Orthophosphate + 2 L-Glutamate + 2 ADP (R05224, EC 6.3.5.9). Catalysed by cobyrinic acid a,c-diamide synthase: cobB.
Step 11: Hydrogenobyrinate a,c diamide => Cob(II)yrinate a,c diamide. Hydrogenobyrinate a,c diamide + Cobalt ion + ATP + H2O <=> Cob(II)yrinate a,c diamide + Orthophosphate + ADP + H+ (R05227, EC 6.6.1.2). Catalysed by cobaltochelatase CobN: cobN (SBI_01764).

## Further reactions
Cob(I)yrinate a,c diamide => Adenosyl cobyrinate a,c diamide. Cob(I)yrinate a,c diamide + ATP <=> Adenosyl cobyrinate a,c diamide + Triphosphate (R05220, EC 2.5.1.17). Catalysed by cob(I)alamin adenosyltransferase: SBI_03770; cob(I)alamin adenosyltransferase: cobA.
Uroporphyrinogen I => Coproporphyrinogen I. Uroporphyrinogen I <=> Coproporphyrinogen I + 4 CO2 (R04972, EC 4.1.1.37). Catalysed by uroporphyrinogen decarboxylase: hemE.
Protoporphyrin => Magnesium protoporphyrin. ATP + Protoporphyrin + Magnesium cation + H2O <=> ADP + Orthophosphate + Magnesium protoporphyrin + 2 H+ (R03877, EC 6.6.1.1). Catalysed by magnesium chelatase subunit D: chlI (SBI_08143).
Fe2+ => Fe3+. Oxygen + 4 Fe2+ + 4 H+ <=> 4 Fe3+ + 2 H2O (R00078, EC 1.16.3.1). Catalysed by bacterioferritin: bfrA (SBI_07847); multicopper oxidase: SBI_07705, SBI_00307.
Biliverdin => Bilirubin. Bilirubin + Oxidised coenzyme F420-(gamma-Glu)n <=> Biliverdin + Reduced coenzyme F420-(gamma-Glu)n (R12481, EC 1.3.98.-). Catalysed by F420H(2)-dependent biliverdin reductase: SBI_07207, SBI_05665.
Heme => Heme O. Heme + H2O + trans,trans-Farnesyl diphosphate <=> Heme O + Diphosphate (R07411, EC 2.5.1.141). Catalysed by heme o synthase: ctaB (SBI_08041).
Heme O => Heme A. Heme O + H2O + 2 Acceptor <=> Heme A + 2 Reduced acceptor (R07412, EC 1.17.99.9). Catalysed by heme a synthase: ctaA (SBI_08044).
Heme => Biliverdin + Fe2+. Heme + 6 Reduced ferredoxin + 3 Oxygen + 6 H+ <=> Biliverdin + Fe2+ + CO + 6 Oxidized ferredoxin + 3 H2O (R11579, EC 1.14.15.20). Catalysed by heme oxygenase (biliverdin-producing, ferredoxin): SBI_05872.
Cob(I)alamin => Cobamide coenzyme. ATP + Cob(I)alamin <=> Triphosphate + Cobamide coenzyme (R01492, EC 2.5.1.17). Catalysed by cob(I)alamin adenosyltransferase: SBI_03770; cob(I)alamin adenosyltransferase: cobA.
Cobinamide => Adenosyl cobinamide. ATP + Cobinamide <=> Triphosphate + Adenosyl cobinamide (R07268, EC 2.5.1.17). Catalysed by cob(I)alamin adenosyltransferase: SBI_03770; cob(I)alamin adenosyltransferase: cobA.

## Modules complete in this genome
Heme biosynthesis, plants and bacteria, glutamate => heme (M00121)
Cobalamin biosynthesis, cobyrinate a,c-diamide => cobalamin (M00122)
Siroheme biosynthesis, glutamyl-tRNA => siroheme (M00846)
Heme biosynthesis, bacteria, glutamyl-tRNA => coproporphyrin III => heme (M00926)
